Histophilus somni USDA-ARS-USMARC-63255

Carbohydrate-active enzymes of this genome, by CAZy family (locus or protein name [GenBank protein]).
Taxonomy ID: 731
Lineage: cellular organisms; Bacteria; Pseudomonadati; Pseudomonadota; Gammaproteobacteria; Pasteurellales; Pasteurellaceae; Histophilus
Glycoside Hydrolases (GH) in 13 proteins; GlycosylTransferases (GT) in 21 proteins; Carbohydrate Esterases (CE) in 2 proteins; Carbohydrate-Binding Modules (CBM) in 4 proteins

GH2
  BTV19_02670 [ARU66259.1]
GH3
  BTV19_09520 [ARU67493.1]
  BTV19_06685 [ARU67004.1]
GH23
  BTV19_09885 [ARU67561.1]
  BTV19_04715 [ARU66634.1]
GH24
  BTV19_02060 [ARU66162.1]
GH29
  BTV19_07840 [ARU67202.1]
GH77
  BTV19_05270 [ARU66739.1]
GH102
  BTV19_07485 [ARU67139.1]
GHnc
  BTV19_03520 [ARU66419.1]
  BTV19_08850 [ARU67382.1]
GT2
  BTV19_00640 [ARU65908.1]
  BTV19_07005 [ARU67060.1]
GT2+GT2
  BTV19_01575 [ARU66075.1]
GT5
  BTV19_05290 [ARU66743.1]
GT8
  BTV19_07015 (fragment) [ARU67062.1]
  BTV19_07010 (fragment) [ARU67061.1]
GT9
  BTV19_09580 [ARU67504.1]
  BTV19_09585 [ARU67663.1]
GT19
  BTV19_02205 [ARU66188.1]
GT25
  BTV19_06990 [ARU67646.1]
GT28
  BTV19_08240 [ARU67278.1]
GT30
  BTV19_09470 [ARU67484.1]
GT35
  BTV19_05295 [ARU66744.1]
GT51
  BTV19_05640 [ARU66811.1]
  BTV19_06550 [ARU66980.1]
GT52
  BTV19_09705 [ARU67526.1]
GT100
  BTV19_04990 (fragment) [ARU67633.1]
GT119
  BTV19_08245 [ARU67279.1]
  BTV19_01710 [ARU66101.1]
GTnc
  BTV19_04385 (fragment) [ARU66575.1]
  BTV19_07250 [ARU67103.1]
CE9
  BTV19_04590 [ARU66614.1]
CE11
  BTV19_08210 [ARU67272.1]
CBM48+GH13
  BTV19_05275 [ARU66740.1]
  BTV19_05280 [ARU66741.1]
CBM50
  BTV19_08920 [ARU67396.1]
CBM50+CBM50
  BTV19_04305 [ARU66560.1]